FMN biosynthesis in Glaciihabitans tibetensis

Class: Cofactor biosynthesis. Proteins placed by automatic annotation (unreviewed entries).

Sub-pathway: FMN from riboflavin (ATP route)
Step 1 of 1: riboflavin kinase (EC 2.7.1.26); FAD synthase (EC 2.7.7.2). Genes: B0I08_102329 (A0A2T0VHG3)
  riboflavin + ATP = FMN + ADP + H(+) [RHEA:14357]
  FMN + ATP + H(+) = FAD + diphosphate [RHEA:17237]
